XMP biosynthesis via de novo pathway in Pseudomonas syringae pv. coryli

Class: Purine metabolism. Proteins placed by automatic annotation (unreviewed entries).

Sub-pathway: XMP from IMP
Step 1 of 1: IMP dehydrogenase (EC 1.1.1.205). Genes: guaB (ALO75_03846, A0A0P9MXJ0)
  IMP + NAD(+) + H2O = XMP + NADH + H(+) [RHEA:11708]
